Pathway: Tryptophan metabolism - Paenibacillus polygoni
KEGG pathway ppog00380
Organism: Paenibacillus polygoni (Prokaryotes > Bacteria > Bacilli > Paenibacillus)
Projected from a reference pathway through KEGG orthologs, so not all of it need apply to this organism.
Class: Metabolism > Amino acid metabolism

[Reactions]
3-Hydroxyanthranilate => Cinnavalininate. 2 3-Hydroxyanthranilate + 4 Oxygen <=> Cinnavalininate + 2 Superoxide + 2 Hydrogen peroxide + 2 H+ (R02670, EC 1.11.1.6). Catalysed by catalase: QPK24_03845, QPK24_14145, QPK24_22210, QPK24_22890.
Indole-3-acetaldehyde => Indole-3-acetate. Indole-3-acetaldehyde + NAD+ + H2O <=> Indole-3-acetate + NADH + H+ (R02678, EC 1.2.1.3). Catalysed by aldehyde dehydrogenase (NAD+): QPK24_13740, QPK24_22165.
(Indol-3-yl)acetamide => Indole-3-acetate. (Indol-3-yl)acetamide + H2O <=> Indole-3-acetate + Ammonia (R03096, EC 3.5.1.4). Catalysed by amidase: QPK24_10825, QPK24_15230.
2-Oxoadipate => Glutaryl-CoA. 2-Oxoadipate + CoA + NAD+ <=> Glutaryl-CoA + CO2 + NADH + H+ (R01933, EC 1.2.1.-). Catalysed by dihydrolipoyl dehydrogenase: lpdA (QPK24_15430), lpdA (QPK24_16645); 2-oxoglutarate dehydrogenase E2 component (dihydrolipoamide succinyltransferase): odhB (QPK24_06950).
Acetoacetyl-CoA => Acetyl-CoA. 2 Acetyl-CoA <=> CoA + Acetoacetyl-CoA (R00238, EC 2.3.1.9). Catalysed by acetyl-CoA C-acetyltransferase: QPK24_13835.
5-Hydroxyindoleacetaldehyde => 5-Hydroxyindoleacetate. 5-Hydroxyindoleacetaldehyde + NAD+ + H2O <=> 5-Hydroxyindoleacetate + H+ + NADH (R04903, EC 1.2.1.3). Catalysed by aldehyde dehydrogenase (NAD+): QPK24_13740, QPK24_22165.
Melatonin => 6-Hydroxymelatonin. Melatonin + [Reduced NADPH---hemoprotein reductase] + Oxygen <=> 6-Hydroxymelatonin + [Oxidized NADPH---hemoprotein reductase] + H2O (R03629, EC 1.14.14.1). Catalysed by cytochrome P450 / NADPH-cytochrome P450 reductase: QPK24_10085.
